A KEGG organism pathway
Organism: Peredibacter sp. HCB2-198
The steps and any description are KEGG's general ones. This genome's genes are matched to them by orthology.
Only part of this genome's gene assignments is listed here.

## Reactions
5-Fluorouridine => 5-Fluorouridine monophosphate. 5-Fluorouridine + ATP <=> 5-Fluorouridine monophosphate + ADP (R08232, EC 2.7.1.48). Catalysed by uridine kinase: udk (ACJVC5_05830), udk (ACJVC5_12570).
Mercaptopurine (INN) => 6-Methylmercaptopurine. 6-Mercaptopurine + S-Adenosyl-L-methionine <=> 6-Methylmercaptopurine + S-Adenosyl-L-homocysteine (R08236, EC 2.1.1.67). Catalysed by thiopurine S-methyltransferase: ACJVC5_01080.
6-Methylmercaptopurine => 6-Methylthiopurine 5'-monophosphate ribonucleotide. 6-Methylmercaptopurine + 5-Phospho-alpha-D-ribose 1-diphosphate <=> 6-Methylthiopurine 5'-monophosphate ribonucleotide + Diphosphate (R08238, EC 2.4.2.8). Catalysed by hypoxanthine phosphoribosyltransferase: hpt (ACJVC5_04375), hpt (ACJVC5_09600).
Mercaptopurine (INN) => 6-Thioinosine-5'-monophosphate. 6-Mercaptopurine + 5-Phospho-alpha-D-ribose 1-diphosphate <=> 6-Thioinosine-5'-monophosphate + Diphosphate (R08237, EC 2.4.2.8). Catalysed by hypoxanthine phosphoribosyltransferase: hpt.
6-Thioinosine-5'-monophosphate => 6-Methylthiopurine 5'-monophosphate ribonucleotide. 6-Thioinosine-5'-monophosphate + S-Adenosyl-L-methionine <=> 6-Methylthiopurine 5'-monophosphate ribonucleotide + S-Adenosyl-L-homocysteine (R08239, EC 2.1.1.67). Catalysed by thiopurine S-methyltransferase: ACJVC5_01080.
6-Thioxanthine 5'-monophosphate => 6-Thioguanosine monophosphate. 6-Thioxanthine 5'-monophosphate + ATP + L-Glutamine + H2O <=> 6-Thioguanosine monophosphate + AMP + Diphosphate + L-Glutamate (R08244, EC 6.3.5.2). Catalysed by GMP synthase (glutamine-hydrolysing): guaA (ACJVC5_01275).
6-Thioguanosine monophosphate => 6-Methylthioguanosine monophosphate. 6-Thioguanosine monophosphate + S-Adenosyl-L-methionine <=> 6-Methylthioguanosine monophosphate + S-Adenosyl-L-homocysteine (R08246, EC 2.1.1.67). Catalysed by thiopurine S-methyltransferase: ACJVC5_01080.
Tioguanine (INN) => 6-Thioguanosine monophosphate. Thioguanine + 5-Phospho-alpha-D-ribose 1-diphosphate <=> 6-Thioguanosine monophosphate + Diphosphate (R08245, EC 2.4.2.8). Catalysed by hypoxanthine phosphoribosyltransferase: hpt.

The pathway described above: Drug metabolism - other enzymes - Peredibacter sp. HCB2-198
KEGG pathway perd00983
Class: Metabolism > Xenobiotics biodegradation and metabolism
